Thiamine diphosphate biosynthesis in Pseudosulfitobacter pseudonitzschiae

Class: Cofactor biosynthesis. Proteins placed by automatic annotation (unreviewed entries).

Sub-pathway: 4-methyl-5-(2-phosphoethyl)-thiazole from 5-(2-hydroxyethyl)-4-methylthiazole
Step 1 of 1: hydroxyethylthiazole kinase (EC 2.7.1.50). Genes: thiM (SUH3_12485, A0A073IW60)
  5-(2-hydroxyethyl)-4-methylthiazole + ATP = 4-methyl-5-(2-phosphooxyethyl)-thiazole + ADP + H(+) [RHEA:24212]

Sub-pathway: thiamine phosphate from 4-amino-2-methyl-5-diphosphomethylpyrimidine and 4-methyl-5-(2-phosphoethyl)-thiazole
Step 1 of 1: thiamine phosphate synthase (EC 2.5.1.3). Genes: thiE (SUH3_12490, A0A073IWL8)
  2-[(2R,5Z)-2-carboxy-4-methylthiazol-5(2H)-ylidene]ethyl phosphate + 4-amino-2-methyl-5-(diphosphooxymethyl)pyrimidine + 2 H(+) = thiamine phosphate + CO2 + diphosphate [RHEA:47844]
  2-(2-carboxy-4-methylthiazol-5-yl)ethyl phosphate + 4-amino-2-methyl-5-(diphosphooxymethyl)pyrimidine + 2 H(+) = thiamine phosphate + CO2 + diphosphate [RHEA:47848]
  4-methyl-5-(2-phosphooxyethyl)-thiazole + 4-amino-2-methyl-5-(diphosphooxymethyl)pyrimidine + H(+) = thiamine phosphate + diphosphate [RHEA:22328]
Step 1 of 1: thiamine phosphate synthase (EC 2.5.1.3). Genes: SUH3_06690 (A0A073IW35), SUH3_07820 (A0A073IWY0)
  2-(2-carboxy-4-methylthiazol-5-yl)ethyl phosphate + 4-amino-2-methyl-5-(diphosphooxymethyl)pyrimidine + 2 H(+) = thiamine phosphate + CO2 + diphosphate [RHEA:47848]
  2-[(2R,5Z)-2-carboxy-4-methylthiazol-5(2H)-ylidene]ethyl phosphate + 4-amino-2-methyl-5-(diphosphooxymethyl)pyrimidine + 2 H(+) = thiamine phosphate + CO2 + diphosphate [RHEA:47844]
  4-methyl-5-(2-phosphooxyethyl)-thiazole + 4-amino-2-methyl-5-(diphosphooxymethyl)pyrimidine + H(+) = thiamine phosphate + diphosphate [RHEA:22328]

Not placed at a step:
Member: thiazole synthase (EC 2.8.1.10). Genes: thiG (SUH3_07815, A0A073IVA7), thiG (SUH3_06685, A0A073JA09), thiG (SULPSESMR1_04970, A0A221K6R6)
  [ThiS sulfur-carrier protein]-C-terminal-Gly-aminoethanethioate + 2-iminoacetate + 1-deoxy-D-xylulose 5-phosphate = [ThiS sulfur-carrier protein]-C-terminal Gly-Gly + 2-[(2R,5Z)-2-carboxy-4-methylthiazol-5(2H)-ylidene]ethyl phosphate + 2 H2O + H(+) [RHEA:26297]
Member: aminopyrimidine aminohydrolase (EC 3.5.99.2). Genes: SUH3_12505 (A0A073IVQ4), SUH3_07830 (A0A073IXS8)
  4-amino-5-aminomethyl-2-methylpyrimidine + H2O = 4-amino-5-hydroxymethyl-2-methylpyrimidine + NH4(+) [RHEA:31799]
  thiamine + H2O = 5-(2-hydroxyethyl)-4-methylthiazole + 4-amino-5-hydroxymethyl-2-methylpyrimidine + H(+) [RHEA:17509]
Other members. Genes: SUH3_06670 (A0A073IXT5), SUH3_12495 (A0A073J815), thiD (SULPSESMR1_04973, A0A221K6P3)
